Coenzyme metabolism > tetrapyrrol biosynthesis > 5-aminolevulinic acid formation
Beta vulgaris, MapMan bin assignment (PLAZA 5.0)

Identifier: 7.12.1
Parent bin: Coenzyme metabolism > tetrapyrrol biosynthesis
Child terms with annotated genes: Coenzyme metabolism > tetrapyrrol biosynthesis > 5-aminolevulinic acid formation > glutamyl-tRNA synthetase (GluRS) (1); Coenzyme metabolism > tetrapyrrol biosynthesis > 5-aminolevulinic acid formation > glutamyl-tRNA reductase regulation (2); Coenzyme metabolism > tetrapyrrol biosynthesis > 5-aminolevulinic acid formation > glutamate-1-semialdehyde-2,1-aminomutase (1)

Coenzyme metabolism > tetrapyrrol biosynthesis > 5-aminolevulinic acid formation > glutamyl-tRNA synthetase (GluRS) (1):
EL10Ac9g21557

Coenzyme metabolism > tetrapyrrol biosynthesis > 5-aminolevulinic acid formation > glutamyl-tRNA reductase regulation (2):
EL10Ac7g16443, EL10Ac7g18224

Coenzyme metabolism > tetrapyrrol biosynthesis > 5-aminolevulinic acid formation > glutamate-1-semialdehyde-2,1-aminomutase (1):
EL10Ac5g11355
